Base excision repair - Methanosarcina horonobensis
KEGG pathway mhor03410
Organism: Methanosarcina horonobensis (Prokaryotes > Archaea > Methanobacteriota > Methanosarcina)
Derived from the reference map by orthology, which does not show that the pathway is active here.
Class: Genetic Information Processing > Replication and repair

[Genes]
  MSHOH_0979: 8-oxoguanine DNA glycosylase [K03660; EC 3.2.2.-, 4.2.99.18]
  MSHOH_0981: 8-oxoguanine DNA glycosylase [K03660; EC 3.2.2.-, 4.2.99.18]
  MSHOH_0036: Endonuclease III [K10773; EC 3.2.2.-, 4.2.99.18]
  MSHOH_0503: Endonuclease III [K10773; EC 3.2.2.-, 4.2.99.18]
  MSHOH_4013: DNA polymerase sliding clamp protein PCNA [K04802]
  MSHOH_0492: Flap structure-specific endonuclease [K04799; EC 3.1.-.-]
  MSHOH_2566: ATP-dependent DNA ligase [K10747; EC 6.5.1.1, 6.5.1.6, 6.5.1.7]
  MSHOH_0957: Uracil-DNA glycosylase, family 4 [K21929; EC 3.2.2.27]
  MSHOH_2333: hypothetical protein [K21929; EC 3.2.2.27]
  MSHOH_1437: Exodeoxyribonuclease III [K01142; EC 3.1.11.2]
  MSHOH_3088: Endonuclease IV [K01151; EC 3.1.21.2]
  MSHOH_1306: Single-stranded-DNA-specific exonuclease RecJ [K07462; EC 3.1.-.-]
  MSHOH_2564: Phosphoesterase [K07462; EC 3.1.-.-]
  MSHOH_3392: Single-stranded-DNA-specific exonuclease RecJ [K07462; EC 3.1.-.-]
